L-leucine biosynthesis in Ectothiorhodospira marina

Class: Amino-acid biosynthesis. Proteins placed by automatic annotation (unreviewed entries).

Sub-pathway: L-leucine from 3-methyl-2-oxobutanoate
Step 1 of 4: 2-isopropylmalate synthase (EC 2.3.3.13). Genes: leuA (SAMN05444515_11556, A0A1H7PXN2)
  3-methyl-2-oxobutanoate + acetyl-CoA + H2O = (2S)-2-isopropylmalate + CoA + H(+) [RHEA:21524]
Step 2 of 4: 3-isopropylmalate dehydratase (EC 4.2.1.33). Genes: leuD (SAMN05444515_11186, A0A1H7NC65), leuC (SAMN05444515_11185, A0A1H7ND08)
  (2R,3S)-3-isopropylmalate = (2S)-2-isopropylmalate [RHEA:32287]
Step 3 of 4: 3-isopropylmalate dehydrogenase (EC 1.1.1.85). Genes: leuB (SAMN05444515_11187, A0A1H7NCA2)
  (2R,3S)-3-isopropylmalate + NAD(+) = 4-methyl-2-oxopentanoate + CO2 + NADH [RHEA:32271]
Step 4 of 4: branched-chain-amino-acid transaminase (EC 2.6.1.42). Genes: ilvE (SAMN05444515_10240, A0A1H7H1N2)
  L-leucine + 2-oxoglutarate = 4-methyl-2-oxopentanoate + L-glutamate [RHEA:18321]
  L-valine + 2-oxoglutarate = 3-methyl-2-oxobutanoate + L-glutamate [RHEA:24813]
  L-isoleucine + 2-oxoglutarate = (S)-3-methyl-2-oxopentanoate + L-glutamate [RHEA:24801]
